One subsystem of AGORA2 Cohnella laeviribosi DSM 21336, a genome-scale metabolic model of Cohnella laeviribosi DSM 21336, version 2.01: 8 reactions and 5 genes.

reaction | equation | compartment | EC | gene rule | PMID
acetyl-CoA C-acyltransferase (butanoyl-CoA) (r) | Acetyl-CoA + Butanoyl-CoA <-> 3-Oxohexanoyl-CoA + CoA | cytosol | 2.3.1.16 | F560_RS0101865 or F560_RS0101865 | -
acetyl-CoA C-acyltransferase (hexanoyl-CoA) (r) | Acetyl-CoA + Hexanoyl-CoA (n-C6:0CoA) <-> 3-Oxooctanoyl-CoA + CoA | cytosol | 2.3.1.16 | F560_RS0101865 | -
acetyl-CoA C-acyltransferase (octanoyl-CoA) (r) | Acetyl-CoA + Octanoyl-CoA (n-C8:0CoA) <-> 3-Oxodecanoyl-CoA + CoA | cytosol | 2.3.1.16 | F560_RS0101865 | -
acetyl-CoA C-acyltransferase (decanoyl-CoA) (r) | Acetyl-CoA + Decanoyl-CoA (n-C10:0CoA) <-> 3-Oxododecanoyl-CoA + CoA | cytosol | 2.3.1.16 | F560_RS0101865 | -
acetyl-CoA C-acyltransferase (dodecanoyl-CoA) (r) | Acetyl-CoA + Dodecanoyl-CoA (n-C12:0CoA) <-> 3-Oxotetradecanoyl-CoA + CoA | cytosol | 2.3.1.16 | F560_RS0101865 | -
acetyl-CoA C-acyltransferase (tetradecanoyl-CoA) (r) | Acetyl-CoA + Tetradecanoyl-CoA (n-C14:0CoA) <-> 3-oxopalmitoyl-CoA(4-) + CoA | cytosol | 2.3.1.16 | F560_RS0101865 | -
Acetyl Coenzyme A Acp Transacylase | acyl carrier protein + Acetyl-CoA <-> Acetyl-ACP + CoA | cytosol | 2.3.1.38 | (F560_RS0100345 or F560_RS0103405) and F560_RS0100365 | -
Malonyl Coenzyme A-Acp Transacylase | acyl carrier protein + Malonyl-CoA <-> CoA + Malonyl-[acyl-carrier protein] | cytosol | 2.3.1.85 | F560_RS0100350 | -

Genes: F560_RS0101865, F560_RS0100345, F560_RS0103405, F560_RS0100365, F560_RS0100350

Subsystem: Fatty acid oxidation